Lipoprotein biosynthesis (signal peptide cleavage) in Lacicoccus alkaliphilus DSM 16010

Class: Protein modification. Proteins placed by automatic annotation (unreviewed entries).

Other members. Genes: lspA (SAMN02745189_00765, A0A1M7CFA5)
